1-deoxy-D-xylulose 5-phosphate biosynthesis in Leyella stercorea

Class: Metabolic intermediate biosynthesis. Proteins placed by automatic annotation (unreviewed entries).

Sub-pathway: 1-deoxy-D-xylulose 5-phosphate from D-glyceraldehyde 3-phosphate and pyruvate
Step 1 of 1: 1-deoxy-D-xylulose-5-phosphate synthase (EC 2.2.1.7). Genes: dxs (DW060_13020, A0A415GDH2)
  D-glyceraldehyde 3-phosphate + pyruvate + H(+) = 1-deoxy-D-xylulose 5-phosphate + CO2 [RHEA:12605]
